One subsystem of Chlorella Ohadii GEM (fayazsoleymani/c_ohadii_GEM), a genome-scale metabolic model of Chlorella ohadii: 3 reactions and 2 genes.

1. L-valine:2-oxoglutarate aminotransferase;branched chain amino acid transaminase;valine transaminase
   2-oxoglutarate + L-valine → 3-methyl-2-oxobutanoate + L-glutamate  (cytoplasm)
   Genes: KAI7843526.1

2. L-valine:2-oxoglutarate aminotransferase;branched chain amino acid transaminase;valine transaminase_mitochondrion
   L-glutamate + 3-methyl-2-oxobutanoate → L-valine + 2-oxoglutarate  (mitochondrion)
   Genes: KAI7837354.1

3. L-valine:2-oxoglutarate aminotransferase;branched chain amino acid transaminase;valine transaminase_mitochondrion, EC 2.6.1.42
   L-valine + 2-oxoglutarate → L-glutamate + 3-methyl-2-oxobutanoate  (mitochondrion)
   Genes: KAI7837354.1 or KAI7843526.1 Closed in the default model.

Genes: KAI7843526.1, KAI7837354.1

Subsystem: L-alanine biosynthesis I